Organism: Lutimaribacter pacificus. Proteins placed by automatic annotation (unreviewed entries).

Sub-pathway: CO(2) and NH(3) from urea (urease route)
Step 1 of 1: urease (EC 3.5.1.5). Genes: ureA (SAMN05444142_104332, A0A1H0HQF7), ureC (SAMN05444142_104329, A0A1H0HQN2), ureB (SAMN05444142_104330, A0A1H0HQU4)
  urea + 2 H2O + H(+) = hydrogencarbonate + 2 NH4(+) [RHEA:20557]

Pathway: urea degradation (nitrogen metabolism) in Lutimaribacter pacificus.
